Organism: Pseudoduganella violacea. Proteins placed by automatic annotation (unreviewed entries).

Member: phosphatidylglycerol--prolipoprotein diacylglyceryl transferase (EC 2.5.1.145). Genes: lgt (FHS03_000923, A0A7W5B7E9)
  L-cysteinyl-[prolipoprotein] + a 1,2-diacyl-sn-glycero-3-phospho-(1'-sn-glycerol) = an S-1,2-diacyl-sn-glyceryl-L-cysteinyl-[prolipoprotein] + sn-glycerol 1-phosphate + H(+) [RHEA:56712]

Pathway: lipoprotein biosynthesis (diacylglyceryl transfer) (protein modification) in Pseudoduganella violacea.
